Glycosylation and related congenital defects
Sus scrofa pathway, WikiPathways WP4521
This pathway was inferred from Homo sapiens pathway WP4521.gpml (WP4521_r136640) with a 92.0% conversion rate.
Classified as: disease pathway; N-acetylglucosamine, N-acetylmannosamine and N-acetylneuraminic acid dissimilation pathway; autosomal recessive disease; congenital disorder of glycosylation; inherited metabolic disorder; altered carbohydrate metabolic pathway

Glycosylation is the most common postranslational modification. Defects in this pathway lead to autosomal recessive disorders, called congenital disorders of glycosylation (CDG). Up to date about 50 CDGs have been identified and more are expected to be discovered. This category of metabolic disorders can be divided into four basic groups depending on where the glycosylation process occurs on the molecule. The depicts pathway depicts the group of N-glycosylation. Generally, N-glycosylation processes spread over three cellular compartments - cytosol, endoplasmic reticulum and Golgi apparatus. The associated mortality rate  in combination with the limited treatment options for CDG, points out the relevance for further investigations of this pathway. Disorders resulting from an enzyme defect are highlighted in pink. This pathway was inspired by Chapter 30 of the book of Blau (ISBN 3642403360 (978-3642403361)).

Interactions:
- Mevalonate => Polyprenol (Rhea 54384)
- Polyprenol => Dolichol (catalysed by SRD5A3 (LOC100525350); linked disease: Steroid 5 alpha-reductase 2 deficiency; Rhea 34281)
- Dolichol => Dolichol phosphate (catalysed by DOLK; linked disease: Dolichol kinase deficiency - CDG - Im; Rhea 13134)
- Dolichol phosphate => Dolichol-PP
- Dolichol-PP => GlcNAc-PP-Dol (catalysed by DPAGT1; linked disease: UDP-GlcNac:Dol-P-GlcNac- P-transferase deficiency - Ij; Rhea 13290; PMID 29459785)
- GlcNAc-PP-Dol => GlcNAc2-PP-Dol (catalysed by DPAGT1; linked disease: UDP-GlcNac:Dol-P-GlcNac- P-transferase deficiency - Ij; Rhea 23381; Added same Rhea ID as for reaction catalyzed through ALG13, however, DPAGT1 is not linked to this interaction in Rhea or UniProt.)
- GlcNAc-PP-Dol => GlcNAc2-PP-Dol (catalysed by ALG13; Rhea 23381)
- GlcNAc2-PP-Dol => ManGlcNAc2-PP-Dol (catalysed by ALG1; linked disease: Mannosyltransferase- 1-deficiency-CDG-Ik; Rhea 13866)
- ManGlcNAc2-PP-Dol => Man2GIcNAc2PP-Dol (catalysed by ALG2; linked disease: Mannosyltransferase- 2-deficiency-CDG-Ii; Rhea 29516)
- Man2GIcNAc2PP-Dol => Man3GIcNAc2-PP-Dol
- Man3GIcNAc2-PP-Dol => Man4GIcNAc2-PP-Dol (catalysed by ALG11; linked disease: Mannosyltransferase4- 5-deficiency (ALG11-CDG-Ip); Rhea 29524)
- Man4GIcNAc2-PP-Dol => Man5GIcNAc2-PP-Dol (catalysed by ALG11; linked disease: Mannosyltransferase4- 5-deficiency (ALG11-CDG-Ip); Rhea 29524)
- Man5GIcNAc2-PP-Dol + dolichyl beta-D-mannosyl phosphate => Man5-GlcNac2-PP-Dol + dolichyl phosphate (catalysed by ALG3; linked disease: Mannosyltransferase6 deficiency (CDG-Ic); Rhea 29528)
- Man5-GlcNac2-PP-Dol + Dol-P-Man -> Man6-GlcNac2-PP-Dol (catalysed by MPDU1; linked disease: Dol-P-Man utilization 1 deficiency (CDG-1f); dashed line)
- Man6-GlcNac2-PP-Dol => Man7-GlcNac2-PP-Dol (catalysed by ALG9; linked disease: Mannosyltransferase 7-9 deficiency (CDG-II); PMID 15987956)
- Man7-GlcNac2-PP-Dol => Man8-GlcNac2-PP-Dol (catalysed by ALG12; linked disease: Mannosyltransferase-8- deficiency-CDG-Ig (CDG-1g); Rhea 29536)
- Man8-GlcNac2-PP-Dol + dolichyl beta-D-mannosyl phosphate => Man9-GlcNac2-PP-Dol + dolichyl phosphate (catalysed by ALG9; linked disease: Mannosyltransferase 7-9 deficiency (CDG-II); Rhea 29540; PMID 15987956)
- Man9-GlcNac2-PP-Dol => GlcMan9-GlcNac2-PP-Dol (catalysed by ALG6; linked disease: Glucosyltransferase-1- deficiency-CDG-Ic (CDG1c); Rhea 30636)
- GlcMan9-GlcNac2-PP-Dol => Glc2Man9-GlcNac2-PP-Dol (catalysed by ALG8; linked disease: Glucosyltransferase 2 deficiency (CDG-Ih); Rhea 31308)
- Glc2Man9-GlcNac2-PP-Dol => Glc3Man9-GlcNac2-PP-Dol (catalysed by ALG8; linked disease: Glucosyltransferase 2 deficiency (CDG-Ih))
- Glc3Man9-GlcNac2-PP-Dol -> Glc3Man9-GlcNac2-Prot (catalysed by TUSC3, MAGT1; linked disease: Oligosaccharyl-transferase -subunit-tusc-3-deficiency, Magnesium transporter 1 deficiency (MAGT1-CDG); dashed line; PMID 24685145, 12887896)
- Glc3Man9-GlcNac2-Prot => Glc2Man9-GlcNac2-Prot + beta-D-glucose (catalysed by MOGS; linked disease: Glucosidase-1- deficiency- CDG-IIb (CDG-2b); Rhea 55989; PMID 10788335)
- Glc2Man9-GlcNac2-Prot -> Man3-GlcNac3-Prot (dashed line)
- Man3-GlcNac3-Prot + UDP-N-acetyl alpha-D-glucosamine => Man3-GlcNac4-Prot + UDP (catalysed by MGAT2; linked disease: N-acetylglucosaminyltransferase 2 deficiency (CDG-IIa); Rhea 12942; PMID 6366476, 7635144, 29666272)
- Man3-GlcNac3-Prot -> SiaGalMan3-GlcNac3-Prot (dashed line)
- Man3-GlcNac4-Prot => Gal2Man3-GlcNac4-Prot (catalysed by B4GALT1; linked disease: Beta-1,4-galactosyltransferase- 1-deficiency-CDG-IId (CDG-2d); PMID 11901181)
- Gal2Man3-GlcNac4-Prot => Sia2Gal2Man3-GlcNac4-Prot
- ALG14 modifies ALG13 (ALG14 may anchor ALG13 to the ER; PMID 16100110)
- MAGT1 -> Magnesium transporter 1 deficiency (MAGT1-CDG) (dashed line; PMID 23871722)
- Fructose 6-phosphate => Mannose 6-phosphate (catalysed by MPI; linked disease: Phosphomannose-isomerase- deficiency- CDG-Ib (CDG-1b); Rhea 12358)
- Mannose 6-phosphate => Mannose 1-phosphate (catalysed by PMM2; linked disease: Phosphomannomutase-2- deficiency- CDG-Ia (CDG-1a); Rhea 11142; PMID 11058895, 10527672, 17166182)
- Mannose 1-phosphate => GDP-mannose (catalysed by GMPPB; Rhea 15230)
- GDP-mannose + Dolichyl phosphate => Dol-P-Man + GDP (catalysed by DPM1; linked disease: GDP-Man:Dol-P mannosyltransferase subunit 1 deficiency-CDG Ie (CDG-1e); dashed line; Rhea 21185)
- DPM2 stimulates DPM1 (PMID 10835346)
- DPM2 binds DPM3 (PMID 10835346)

Genes and proteins (25): DOLK, ALG13, DPAGT1, GMPPB, B4GALT1, DPM2, MGAT2, MOGS, TUSC3, MAGT1, ALG8, ALG6, ALG9, ALG12, MPDU1, ALG3, MPI, PMM2, DPM1, DPM3, LOC100525350, ALG1, ALG11, ALG2, ALG14

Metabolites: dolichyl phosphate, UDP, beta-D-glucose, UDP-N-acetyl alpha-D-glucosamine, GlcNAc-PP-Dol, dolichyl beta-D-mannosyl phosphate, Dolichyl phosphate, GDP, Man5-GlcNac2-PP-Dol, Man8-GlcNac2-PP-Dol, Man7-GlcNac2-PP-Dol, Man6-GlcNac2-PP-Dol, Man9-GlcNac2-PP-Dol, Glc3Man9-GlcNac2-PP-Dol, Glc2Man9-GlcNac2-PP-Dol, GlcMan9-GlcNac2-PP-Dol, Glc2Man9-GlcNac2-Prot, Glc3Man9-GlcNac2-Prot, Man3-GlcNac4-Prot, Man3-GlcNac3-Prot, Sia2Gal2Man3-GlcNac4-Prot, Gal2Man3-GlcNac4-Prot, SiaGalMan3-GlcNac3-Prot, GDP-mannose, Dol-P-Man, Mannose 6-phosphate, Mannose 1-phosphate, Fructose 6-phosphate, Man5GIcNAc2-PP-Dol, Dolichol phosphate, Dolichol-PP, Man3GIcNAc2-PP-Dol, Man4GIcNAc2-PP-Dol, Dolichol, Polyprenol, Man2GIcNAc2PP-Dol, Mevalonate, ManGlcNAc2-PP-Dol, GlcNAc2-PP-Dol

Diagram labels: Golgi apparatus; Endoplasmic reticulum; Pathological role of MAGT1 related to mental retardation is questionable.
Notes on components:
- DOLK: Dolichol kinase, Book label: 30.38
- ALG13: Labelled in UniProt as Putative bifunctional UDP-N-acetylglucosamine transferase and deubiquitinase ALG13.
- ALG13: Found manually through RHEA identifier. This enzyme was not indicated in the Blau Book, but it catalyzes this exact reaction.
- DPAGT1: In UniProt described as UDP-N-acetylglucosamine--dolichyl-phosphate N-acetylglucosaminephosphotransferase.
- DPAGT1: Found manually through RHEA identifier reaction. Not indicated in the Blau Book Chapter 30.
- GlcNAc-PP-Dol: In RHEA: N-acetyl-α-D-glucosaminyl-diphosphodolichol
- GMPPB: AKA mannose-1-phosphate guanylyltransferase [https://en.wikipedia.org/wiki/Mannose-1-phosphate_guanylyltransferase]
- B4GALT1: AKA B4GALT1; beta-1,4-galactosyltransferase 1; book label: 30.34
- MGAT2: AKA MGAT2; N-acetylglucosaminyltransferase 2; book label: 30.13
- MGAT2: Function"Plays an essential role in protein N-glycosylation. Catalyzes the transfer of N-acetylglucosamine (GlcNAc) onto the free terminal mannose moiety in the core structure of the nascent N-linked glycan chain, giving rise to the second branch in complex glycans." [https://www.uniprot.org/uniprot/Q10469]
- MOGS: AKA GCS1; Glucosidase 1; book label: 30.14
- MOGS: Function:"Cleaves the distal alpha 1,2-linked glucose residue from the Glc3Man9GlcNAc2 oligosaccharide precursor in a highly specific manner." [https://www.uniprot.org/uniprot/Q13724]
- TUSC3: AKA TUSC3; oligosaccharyltransferase subunit tusc 3; book label: 30.15
- MAGT1: Aka MAGT1; magnesium transporter 1
- ALG8: AKA ALG8; Glucosyltransferase 2; book label: 30.6
- ALG6: Aka ALG6; glucosyltransferase 1; book label: 30.3
- ALG9: book label: 30.10
- ALG12: AKA ALG12, Mannosyltransferase 8; book label: 30.5
- ALG9: Aka ;mannosyltransferase 7-9; Book label: 30.10
- MPDU1: AKA MPDU1; Dol-P-Man utilization 1; Book label: 30.33
- ALG3: AKA ALG3, mannosyltransferase 6; Book label: 30.4
- ALG3: Function:"Adds the first Dol-P-Man derived mannose in an alpha-1,3 linkage to Man5GlcNAc2-PP-Dol" [https://www.uniprot.org/uniprot/Q92685]
- MPI: AKA MPI, phosphomannose isomerase; Book label: 30.2
- PMM2: AKA PMM, phosphomannomutase 2; book label: 30.1
- DPM1: AKA DPM1, GDP-Man:Dol-P mannosyltransferase subunit 1; book label: 30.31
- DPM3: AKA DPM3, GDP-Man:Dol-P mannosyltransferase 3; book label: 30.32
- DPM3: "Stabilizer subunit of the dolichol-phosphate mannose (DPM) synthase complex; tethers catalytic subunit DPM1 to the ER" [https://www.uniprot.org/uniprot/Q9P2X0]
- Dolichol phosphate: In RHEA stated as dolichyl phosphate, and in this reaction it results in a -2 charge.
- Dolichol-PP: In CheBi known as Dolichol diphosphate
- SRD5A3 (LOC100525350): Known as polyprenol reductase, which catalyzes reduction of the alpha-isoprene subunit of polyprenol. But also known to have steroid dehydrogenase activity. Book label:30.39
- ALG1: Chitobiosyldiphosphodolichol beta-mannosyltransferase mediates the hexosyl group transfer.
- ALG1: In Blau Book known as Mannosyltransferase 1, label: 30.9
- DPAGT1: Also known as UDP-N-acetylglucosamine-dolichyl-phosphate N-acetylglucosaminephosphotransferase, which transfers the hexosyl group. Book label: 30.8
- ALG11: GDP-Man:Man(3)GlcNAc(2)-PP- Dol alpha-1,2-mannosyltransferase; Book label: 30.11
- Dolichol: Full name in RHEA: di-trans,poly-cis-dolichol
- Polyprenol: In RHEA and UniProt known as di-trans,cis-polyprenol.
- ALG2: Alpha-1,3/1,6- mannosyltransferase ALG2; Book label: 30.7
- GlcNAc2-PP-Dol: Aka N-acetylglucosamine
Literature for components:
- DPM2: PMID 10944123, 10835346
- TUSC3: PMID 18452889
- MPI: PMID 10980531
- DPM3: PMID 10835346
- SRD5A3 (LOC100525350): PMID 20637498, 17986282, 10898110
- ALG11: PMID 20080937, 16878994
- Dolichol: PMID 15741281, 25270028
- Polyprenol: PMID 29297247
- Mevalonate: PMID 5288798
- ALG2: PMID 12684507
- ALG14: PMID 29874875
References:
- Parentini I et al. (2005) Accumulation of dolichol in older tissues satisfies the proposed criteria to be qualified a biomarker of aging. J Gerontol A Biol Sci Med Sci. PMID 15741281
- Stagljar I et al. (1994) New phenotype of mutations deficient in glucosylation of the lipid-linked oligosaccharide: cloning of the ALG8 locus. Proc Natl Acad Sci U S A. PMID 8016100
- Miller BS et al. (2011) Pubertal development in ALG6 deficiency (congenital disorder of glycosylation type Ic). Mol Genet Metab. PMID 21334936
- Cormier-Daire V et al. (2000) Congenital disorders of glycosylation IIa cause growth retardation, mental retardation, and facialdysmorphism. J Med Genet. PMID 11228641
- Maeda Y et al. . PMID 10835346
- Kranz C et al. (2001) A mutation in the human MPDU1 gene causes congenital disorder of glycosylation type If (CDG-If). J Clin Invest. PMID 11733556
- Yoo J et al. (2018) GlcNAc-1-P-transferase-tunicamycin complex structure reveals basis for inhibition of N-glycosylation. Nat Struct Mol Biol. PMID 29459785
- Mohorko E et al. (2014) Structural basis of substrate specificity of human oligosaccharyl transferase subunit N33/Tusc3 and its role in regulating protein N-glycosylation. Structure. PMID 24685145
- Buczkowska A et al. (2015) Genetic defects in dolichol metabolism. J Inherit Metab Dis. PMID 25270028
- Schollen E et al. (2000) Genomic organization of the human phosphomannose isomerase (MPI) gene and mutation analysis in patients with congenital disorders of glycosylation type Ib (CDG-Ib). Hum Mutat. PMID 10980531
- Sagami H et al. (2018) The history and recent advances in research of polyprenol and its derivatives. Biosci Biotechnol Biochem. PMID 29297247
- Niehues R et al. (1998) Carbohydrate-deficient glycoprotein syndrome type Ib. Phosphomannose isomerase deficiency and mannose therapy. J Clin Invest. PMID 9525984
- De Praeter CM et al. (2000) A novel disorder caused by defective biosynthesis of N-linked oligosaccharides due to glucosidase I deficiency. Am J Hum Genet. PMID 10788335
- Piton A et al. (2013) XLID-causing mutations and associated genes challenged in light of data from large-scale human exome sequencing. Am J Hum Genet. PMID 23871722
- Schwarz M et al. (2004) Deficiency of GDP-Man:GlcNAc2-PP-dolichol mannosyltransferase causes congenital disorder of glycosylation type Ik. Am J Hum Genet. PMID 14973778
- Makridakis NM et al. (2000) Biochemical and pharmacogenetic dissection of human steroid 5 alpha-reductase type II. Pharmacogenetics. PMID 10898110
- Rind N et al. (2010) A severe human metabolic disease caused by deficiency of the endoplasmatic mannosyltransferase hALG11 leads to congenital disorder of glycosylation-Ip. Hum Mol Genet. PMID 20080937
- Molinari F et al. (2008) Oligosaccharyltransferase-subunit mutations in nonsyndromic mental retardation. Am J Hum Genet. PMID 18455129
- Tan J et al. (1996) Mutations in the MGAT2 gene controlling complex N-glycan synthesis cause carbohydrate-deficient glycoprotein syndrome type II, an autosomal recessive disease with defective brain development. Am J Hum Genet. PMID 8808595
- Matthijs G et al. (2000) Mutations in PMM2 that cause congenital disorders of glycosylation, type Ia (CDG-Ia). Hum Mutat. PMID 11058895
- Kranz C et al. (2007) A defect in dolichol phosphate biosynthesis causes a new inherited disorder with death in early infancy. Am J Hum Genet. PMID 17273964
- Kadirvelraj R et al. (2018) HumanN-acetylglucosaminyltransferase II substrate recognition uses a modular architecture that includes a convergent exosite. Proc Natl Acad Sci U S A. PMID 29666272
- Garshasbi M et al. (2008) A defect in the TUSC3 gene is associated with autosomal recessive mental retardation. Am J Hum Genet. PMID 18452889
- Schachter H et al. (1983) Glycosyltransferases involved in elongation of N-glycosidically linked oligosaccharides of the complex or N-acetyllactosamine type. Methods Enzymol. PMID 6366476
- Frank CG et al. . PMID 15148656
- Lefeber DJ et al. (2009) Deficiency of Dol-P-Man synthase subunit DPM3 bridges the congenital disorders of glycosylation with the dystroglycanopathies. Am J Hum Genet. PMID 19576565
- Körner C et al. (1999) Carbohydrate deficient glycoprotein syndrome type IV: deficiency of dolichyl-P-Man:Man(5)GlcNAc(2)-PP-dolichyl mannosyltransferase. EMBO J. PMID 10581255
- Hansske B et al. (2002) Deficiency of UDP-galactose:N-acetylglucosamine beta-1,4-galactosyltransferase I causes the congenital disorder of glycosylation type IId. J Clin Invest. PMID 11901181
- Thiel C et al. . PMID 12684507
- Cantagrel V et al. (2010) SRD5A3 is required for converting polyprenol to dolichol and is mutated in a congenital glycosylation disorder. Cell. PMID 20637498
- Frank CG et al. (2005) ALG9 mannosyltransferase is involved in two different steps of lipid-linked oligosaccharide biosynthesis. Glycobiology. PMID 15987956
- Würde AE et al. (2012) Congenital disorder of glycosylation type Ij (CDG-Ij, DPAGT1-CDG): extending the clinical and molecular spectrum of a rare disease. Mol Genet Metab. PMID 22304930
- Wu X et al. (2003) Deficiency of UDP-GlcNAc:Dolichol Phosphate N-Acetylglucosamine-1 Phosphate Transferase (DPAGT1) causes a novel congenital disorder of Glycosylation Type Ij. Hum Mutat. PMID 12872255
- Tan J et al. (1995) The human UDP-N-acetylglucosamine: alpha-6-D-mannoside-beta-1,2- N-acetylglucosaminyltransferase II gene (MGAT2). Cloning of genomic DNA, localization to chromosome 14q21, expression in insect cells and purification of the recombinant protein. Eur J Biochem. PMID 7635144
- Quelhas D et al. (2007) Congenital disorder of glycosylation type Ia: searching for the origin of common mutations in PMM2. Ann Hum Genet. PMID 17166182
- O'Reilly MK et al. (2006) In vitro evidence for the dual function of Alg2 and Alg11: essential mannosyltransferases in N-linked glycoprotein biosynthesis. Biochemistry. PMID 16878994
- Chantret I et al. (2003) A deficiency in dolichyl-P-glucose:Glc1Man9GlcNAc2-PP-dolichyl alpha3-glucosyltransferase defines a new subtype of congenital disorders of glycosylation. J Biol Chem. PMID 12480927
- Rush ET et al. (2017) Dolichol kinase deficiency (DOLK-CDG): Two new cases and expansion of phenotype. Am J Med Genet A. PMID 28816422
- Dick HM et al. (1970) Pitfalls in early diagnosis of oral epidermoid carcinoma. J Can Dent Assoc (Tor). PMID 5288798
- Kelleher DJ et al. (2003) Oligosaccharyltransferase isoforms that contain different catalytic STT3 subunits have distinct enzymatic properties. Mol Cell. PMID 12887896
- Gao XD et al. (2005) Alg14 recruits Alg13 to the cytoplasmic face of the endoplasmic reticulum to form a novel bipartite UDP-N-acetylglucosamine transferase required for the second step of N-linked glycosylation. J Biol Chem. PMID 16100110
- Weinstein M et al. (2005) CDG-IL: an infant with a novel mutation in the ALG9 gene and additional phenotypic features. Am J Med Genet A. PMID 15945070
- Uemura M et al. (2008) Novel 5 alpha-steroid reductase (SRD5A3, type-3) is overexpressed in hormone-refractory prostate cancer. Cancer Sci. PMID 17986282
- Matthijs G et al. (1999) Phosphomannomutase deficiency: the molecular basis of the classical Jaeken syndrome (CDGS type Ia). Mol Genet Metab. PMID 10527672
- Blau et al. (2014) Physician's Guide to the Diagnosis, Treatment, and Follow-Up of inherited Metabolic Diseases ISBN 978-3-642400337-8. ISBN 9783642403361
- Grubenmann CE et al. (2002) ALG12 mannosyltransferase defect in congenital disorder of glycosylation type lg. Hum Mol Genet. PMID 12217961
- Kranz C et al. . PMID 14973782
- Rodríguez Cruz PM et al. (2018) The Neuromuscular Junction and Wide Heterogeneity of Congenital Myasthenic Syndromes. Int J Mol Sci. PMID 29874875
- Watanabe R et al. (2000) Initial enzyme for glycosylphosphatidylinositol biosynthesis requires PIG-P and is regulated by DPM2. EMBO J. PMID 10944123